Polypeptide chain elongation in Nocardia uniformis

Class: Protein biosynthesis. Proteins placed by automatic annotation (unreviewed entries).

Other members. Genes: efp (HLB23_17265, A0A849C247)
